Tryptophan metabolism - Acinetobacter chenhuanii
KEGG pathway achu00380
Organism: Acinetobacter chenhuanii (Prokaryotes > Bacteria > other Gammaproteobacteria > Acinetobacter)
Projected from a reference pathway through KEGG orthologs, so not all of it need apply to this organism.
Only part of this genome's gene assignments is listed here.
Class: Metabolism > Amino acid metabolism

[Reactions]
- 3-Hydroxy-L-kynurenine => 3-Hydroxyanthranilate. 3-Hydroxy-L-kynurenine + H2O <=> 3-Hydroxyanthranilate + L-Alanine (R02668, EC 3.7.1.3). Catalysed by kynureninase: kynU (ABLB96_10195).
- 3-Hydroxyanthranilate => Cinnavalininate. 2 3-Hydroxyanthranilate + 4 Oxygen <=> Cinnavalininate + 2 Superoxide + 2 Hydrogen peroxide + 2 H+ (R02670, EC 1.11.1.21, 1.11.1.6). Catalysed by catalase: katE (ABLB96_13565); catalase-peroxidase: katG (ABLB96_04750).
- (Indol-3-yl)acetamide => Indole-3-acetate. (Indol-3-yl)acetamide + H2O <=> Indole-3-acetate + Ammonia (R03096, EC 3.5.1.-). Catalysed by indoleacetamide hydrolase: iaaH (ABLB96_11300).
- L-Formylkynurenine => Formylanthranilate. L-Formylkynurenine + H2O <=> Formylanthranilate + L-Alanine (R03936, EC 3.7.1.3). Catalysed by kynureninase: kynU.
- L-Kynurenine => Anthranilate. L-Kynurenine + H2O <=> Anthranilate + L-Alanine (R00987, EC 3.7.1.3). Catalysed by kynureninase: kynU.
- 2-Oxoadipate => Glutaryl-CoA. 2-Oxoadipate + CoA + NAD+ <=> Glutaryl-CoA + CO2 + NADH + H+ (R01933, EC 1.2.1.-). Catalysed by 2-oxoglutarate dehydrogenase E2 component (dihydrolipoamide succinyltransferase): odhB (ABLB96_17115).
- Crotonoyl-CoA => (S)-3-Hydroxybutanoyl-CoA. (S)-3-Hydroxybutanoyl-CoA <=> Crotonoyl-CoA + H2O (R03026, EC 4.2.1.17). Catalysed by 3-hydroxyacyl-CoA dehydrogenase / enoyl-CoA hydratase / 3-hydroxybutyryl-CoA epimerase: ABLB96_17890; 3-hydroxyacyl-CoA dehydrogenase / enoyl-CoA hydratase / 3-hydroxybutyryl-CoA epimerase / enoyl-CoA isomerase: fadB (ABLB96_04190).
- (S)-3-Hydroxybutanoyl-CoA => Acetoacetyl-CoA. (S)-3-Hydroxybutanoyl-CoA + NAD+ <=> Acetoacetyl-CoA + NADH + H+ (R01975, EC 1.1.1.35). Catalysed by 3-hydroxyacyl-CoA dehydrogenase / enoyl-CoA hydratase / 3-hydroxybutyryl-CoA epimerase: ABLB96_17890; 3-hydroxyacyl-CoA dehydrogenase / enoyl-CoA hydratase / 3-hydroxybutyryl-CoA epimerase / enoyl-CoA isomerase: fadB.
